One subsystem of EMBL GEMs Helicobacter mustelae 12198, a genome-scale metabolic model of Helicobacter mustelae 12198: 10 reactions and 8 genes.
The model file names no subsystems; reactions are grouped by the subsystem or pathway that their identifiers have in BiGG, VMH, KEGG or MetaCyc, so a group may be only a fragment of its pathway.

- Nicotinamide adenine dinucleotide phosphate + Beta D glucose 6 phosphate => 6-phospho-D-glucono-1,5-lactone + H+ + Nicotinamide adenine dinucleotide phosphate - reduced in the cytosol. Beta-D-Glucose-6-phosphate NADP+ 1-oxoreductase (EC 1.1.1.49), encoded by WP_013022843.1.
- D-Glucose 6-phosphate + Nicotinamide adenine dinucleotide phosphate <=> 6-phospho-D-glucono-1,5-lactone + H+ + Nicotinamide adenine dinucleotide phosphate - reduced in the cytosol. Glucose 6-phosphate dehydrogenase (EC 1.1.1.49), encoded by WP_013022843.1.
- 6-phospho-D-glucono-1,5-lactone + H2O => 6-Phospho-D-gluconate + H+ in the cytosol. 6-phosphogluconolactonase (EC 3.1.1.31), encoded by WP_013022844.1.
- 6-Phospho-D-gluconate => 2-Dehydro-3-deoxy-D-gluconate 6-phosphate + H2O in the cytosol. 6-phosphogluconate dehydratase (EC 4.2.1.12), encoded by WP_013022842.1.
- 2-Dehydro-3-deoxy-D-gluconate 6-phosphate => Glyceraldehyde 3-phosphate + Pyruvate in the cytosol. 2-dehydro-3-deoxy-phosphogluconate aldolase (EC 4.1.2.55), encoded by WP_013022841.1.
- Glyceraldehyde 3-phosphate + Sedoheptulose 7-phosphate <=> D-Erythrose 4-phosphate + D-Fructose 6-phosphate in the cytosol. Transaldolase (EC 2.2.1.2), encoded by WP_013022776.1.
- D-Erythrose 4-phosphate + D-Xylulose 5-phosphate <=> D-Fructose 6-phosphate + Glyceraldehyde 3-phosphate in the cytosol. Transketolase (EC 2.2.1.1), encoded by WP_013022915.1.
- Alpha-D-Ribose 5-phosphate + D-Xylulose 5-phosphate <=> Glyceraldehyde 3-phosphate + Sedoheptulose 7-phosphate in the cytosol. Transketolase (EC 2.2.1.1), encoded by WP_013022915.1.
- Alpha-D-Ribose 5-phosphate <=> D-Ribulose 5-phosphate in the cytosol. Ribose-5-phosphate isomerase (EC 5.3.1.6), encoded by WP_013022989.1.
- D-Ribulose 5-phosphate <=> D-Xylulose 5-phosphate in the cytosol. Ribulose 5-phosphate 3-epimerase (EC 5.1.3.1), encoded by WP_013022394.1.

Subsystem: Pentose phosphate pathway